Gluconeogenesis in Quadrisphaera granulorum

Class: Carbohydrate biosynthesis. Proteins placed by automatic annotation (unreviewed entries).

Member: phosphoenolpyruvate carboxykinase (GTP) (EC 4.1.1.32). Genes: pckG (BXY45_109125, A0A316A8S9)
  oxaloacetate + GTP = phosphoenolpyruvate + GDP + CO2 [RHEA:10388]
Member: fructose-bisphosphatase (EC 3.1.3.11). Genes: BXY45_1563 (A0A315ZIZ9)
  beta-D-fructose 1,6-bisphosphate + H2O = beta-D-fructose 6-phosphate + phosphate [RHEA:11064]
Member: pyruvate, water dikinase (EC 2.7.9.2). Genes: BXY45_10251 (A0A316AEI6)
  pyruvate + ATP + H2O = phosphoenolpyruvate + AMP + phosphate + 2 H(+) [RHEA:11364]
Member: glucose-6-phosphate isomerase (EC 5.3.1.9). Genes: pgi (BXY45_12229, A0A316A1S5)
  alpha-D-glucose 6-phosphate = beta-D-fructose 6-phosphate [RHEA:11816]
Member: triose-phosphate isomerase (EC 5.3.1.1). Genes: tpiA (BXY45_12226, A0A315ZYA9)
  D-glyceraldehyde 3-phosphate = dihydroxyacetone phosphate [RHEA:18585]
